Organism: Erythranthe guttata

Inferred computationally, by protein orthology, from the curated rice pathway; names of forms and residue numbers follow that pathway's proteins.

Steps (the source gives no order; links and order are inferred where one step's product is used by another):

1. Localization of GRF6
Reaction: Migut.H00324.1 [cytosol] → Migut.H00324.1 [nucleoplasm]
Next: step 2

2. GRF6:GIF1 complex formation
Reaction: Migut.F00821.1 + Migut.H00324.1 → GRF6:GIF1 complex
Takes place in: nucleoplasm
Where:
  GRF6:GIF1 complex = complex of Migut.F00821.1, Migut.H00324.1

3. Localization of SNB
Reaction: Migut.L01657.1 [cytosol] → Migut.L01657.1 [nucleoplasm]
Next: step 4

4. SNB:ASP1 complex formation
Reaction: Homologues of TPL/TPR2 + Migut.L01657.1 → SNB:ASP1 complex
Takes place in: nucleoplasm
Where:
  Homologues of TPL/TPR2 = any of Migut.E01334.1, Migut.A00578.1
  SNB:ASP1 complex = complex of Migut.L01657.1, Homologues of TPL/TPR2

5. Localization of GAMYB
Reaction: Homologues of GAMYB [cytosol] → Homologues of GAMYB [nucleoplasm]
Where:
  Homologues of GAMYB = any of Migut.D00710.1, Migut.N02411.1

6. Localization of SPL17
Reaction: Homologues of SPL17 [cytosol] → Homologues of SPL17 [nucleoplasm]
Where:
  Homologues of SPL17 = any of Migut.J01823.1, Migut.K00051.1

7. Localization of SPL14
Reaction: Homologues of IPA1 (SPL14) [cytosol] → Homologues of IPA1 (SPL14) [nucleoplasm]
Where:
  Homologues of IPA1 (SPL14) = any of Migut.J01823.1, Migut.K00051.1

8. Conversion of inactive cytokinin to active cytokinin
Reaction: H2O + 9-ribosyl-trans-zeatin 5'-phosphate [cytosol] → trans-zeatin [cytosol] + D-ribose 5-phosphate [cytosol]
Catalysed by: Homologues of LOG [cytosol], hydrolase activity, hydrolyzing N-glycosyl compounds (EC 3.2.2)
Where:
  D-ribose 5-phosphate = D-ribofuranose 5-phosphate(2-)
  Homologues of LOG = any of Migut.J00536.1, Migut.L01682.1

9. Localization of AFB2
Reaction: Homologues of AFB2 [cytosol] → Homologues of TIR1 [nucleoplasm]
Where:
  Homologues of AFB2 = any of Migut.F00020.1, Migut.M01216.1, Migut.D00151.1, Migut.N01403.1, Migut.K01481.1, Migut.H01518.1
  Homologues of TIR1 = any of Migut.F00020.1, Migut.M01216.1, Migut.D00151.1, Migut.N01403.1, Migut.K01481.1, Migut.H01518.1

10. Localization of TIR1
Reaction: Homologues of AFB2 [cytosol] → Homologues of TIR1 [nucleoplasm]

Genes (17): Migut.A00578.1, Migut.D00151.1, Migut.D00710.1, Migut.E01334.1, Migut.F00020.1, Migut.F00821.1, Migut.H00324.1, Migut.H01518.1, Migut.J00536.1, Migut.J01823.1, Migut.K00051.1, Migut.K01481.1, Migut.L01657.1, Migut.L01682.1, Migut.M01216.1, Migut.N01403.1, Migut.N02411.1

Name of the pathway: Reproductive meristem phase change
Plant Reactome R-MGU-9608575; GO: vegetative to reproductive phase transition of meristem (GO:0010228)

Part of: Reproductive structure development